23S rRNA modification in Georhizobium profundi WS11

Genome GCF_003952725.1 (Alphaproteobacteria); 6 of 12 orthologous groups present.

- RlmE, 23S rRNA U2552 (ribose-2'-O)-methylase RlmE/FtsJ (COG0293; EC 2.1.1.166): D5400_RS17570 (WP_126011214.1, 238 aa)
  uridine(2552) in 23S rRNA + S-adenosyl-L-methionine = 2'-O-methyluridine(2552) in 23S rRNA + S-adenosyl-L-homocysteine + H(+)
- RlmH, 23S rRNA pseudoU1915 N3-methylase RlmH (COG1576; EC 2.1.1.177): D5400_RS03420 (WP_126007672.1, 160 aa)
  pseudouridine(1915) in 23S rRNA + S-adenosyl-L-methionine = N(3)-methylpseudouridine(1915) in 23S rRNA + S-adenosyl-L-homocysteine + H(+)
- RlmJ, 23S rRNA A2030 N6-methylase RlmJ (COG2961; EC 2.1.1.266): D5400_RS15015 (WP_126010751.1, 288 aa)
  adenosine(2030) in 23S rRNA + S-adenosyl-L-methionine = N(6)-methyladenosine(2030) in 23S rRNA + S-adenosyl-L-homocysteine + H(+)
- RlmK, 23S rRNA G2069 N7-methylase RlmK or C1962 C5-methylase RlmI (COG1092; EC 2.1.1.264): D5400_RS00210 (WP_245451382.1, 331 aa)
  guanosine(2069) in 23S rRNA + S-adenosyl-L-methionine = N(2)-methylguanosine(2069) in 23S rRNA + S-adenosyl-L-homocysteine + H(+)
- RlmN, 23S rRNA A2503 and tRNA A37 adenine C2-methylase RlmN (COG0820; EC 2.1.1.192): D5400_RS03005 (WP_126007530.1, 411 aa)
  (1) adenosine(2503) in 23S rRNA + 2 reduced [2Fe-2S]-[ferredoxin] + 2 S-adenosyl-L-methionine = 2-methyladenosine(2503) in 23S rRNA + 5'-deoxyadenosine + L-methionine + 2 oxidized [2Fe-2S]-[ferredoxin] + S-adenosyl-L-homocysteine. (2) adenosine(37) in tRNA + 2 reduced [2Fe-2S]-[ferredoxin] + 2 S-adenosyl-L-methionine = 2-methyladenosine(37) in tRNA + 5'-deoxyadenosine + L-methionine + 2 oxidized [2Fe-2S]-[ferredoxin] + S-adenosyl-L-homocysteine
- RluA, 23S rRNA- or tRNA-specific pseudouridine synthase RluA (COG0564; EC 5.4.99.28;EC 5.4.99.29): D5400_RS11265 (WP_126010106.1, 327 aa), D5400_RS18975 (WP_126011708.1, 345 aa)
  uridine(32) in tRNA = pseudouridine(32) in tRNA; uridine(746) in 23S rRNA = pseudouridine(746) in 23S rRNA
Not found in this genome: RlmF (COG3129), RlmL (COG0116), RlmM (COG2933), RlhA (COG0826), MrnC (COG1939), YhaM (COG3481)
